Trehalose biosynthesis in Amycolatopsis sulphurea

Class: Glycan biosynthesis. Proteins placed by automatic annotation (unreviewed entries).

Other members. Genes: ATK36_6157 (A0A2A9FIC1)
